Organism: Mycolicibacterium gilvum Spyr1. Proteins placed by automatic annotation (unreviewed entries).

Member: tRNA (guanine(46)-N(7))-methyltransferase (EC 2.1.1.33). Genes: trmB (Mspyr1_03010, E6TKR5)
  guanosine(46) in tRNA + S-adenosyl-L-methionine = N(7)-methylguanosine(46) in tRNA + S-adenosyl-L-homocysteine [RHEA:42708]

Pathway: N(7)-methylguanine-tRNA biosynthesis (trna modification) in Mycolicibacterium gilvum Spyr1.
